One subsystem of EMBL GEMs Prevotellamassilia timonensis Marseille P2831, a genome-scale metabolic model of Prevotellamassilia timonensis Marseille P2831: 3 reactions.
The model file names no subsystems; reactions are grouped by the subsystem or pathway that their identifiers have in BiGG, VMH, KEGG or MetaCyc, so a group may be only a fragment of its pathway.

reaction | equation | compartment | EC | gene rule | PMID
FAO10 | ATP + 9 CoA + 7 FAD + 8 H2O + 8 NAD+ + Octadecenoate (n-C18:1) -> 9 Acetyl-CoA + AMP + 7 FADH2 + 8 H+ + 8 NADH + Diphosphate | cytosol | - | - | -
Fatty acid oxidation (n-C16:0) | ATP + 8 CoA + 7 FAD + 7 H2O + Hexadecanoate (n-C16:0) + 7 NAD+ -> 8 Acetyl-CoA + AMP + 7 FADH2 + 7 H+ + 7 NADH + Diphosphate | cytosol | - | - | -
Fatty acid oxidation (octadecanoate) | ATP + 9 CoA + 8 FAD + 8 H2O + 8 NAD+ + Octadecanoate (n-C18:0) -> 9 Acetyl-CoA + AMP + 8 FADH2 + 8 H+ + 8 NADH + Diphosphate | cytosol | - | - | -

Subsystem: Fatty Acid Metabolism